# Purine metabolism - Infirmifilum lucidum
KEGG pathway thel00230
Organism: Infirmifilum lucidum (Prokaryotes > Archaea > Thermoproteota > Infirmifilum)
The steps and any description are KEGG's general ones. This genome's genes are matched to them by orthology.
Only part of this genome's gene assignments is listed here.
Class: Metabolism > Nucleotide metabolism

Guanine ribonucleotide biosynthesis, IMP => GDP,GTP (module M00050, partly present)
(1) IMP => Xanthosine 5'-phosphate. IMP + NAD+ + H2O <=> Xanthosine 5'-phosphate + NADH + H+ (R01130, EC 1.1.1.205). Catalysed by IMP dehydrogenase: IG193_02410.
(2) Xanthosine 5'-phosphate => GMP. ATP + Xanthosine 5'-phosphate + Ammonia <=> AMP + Diphosphate + GMP (R01230, EC 6.3.5.2). Catalysed by GMP synthase (glutamine-hydrolysing): guaA (IG193_02420). Alternatively: ATP + Xanthosine 5'-phosphate + L-Glutamine + H2O <=> AMP + Diphosphate + GMP + L-Glutamate (R01231, EC 6.3.5.2). Catalysed by GMP synthase (glutamine-hydrolysing): guaA.
(3) GMP <=> GDP. Reaction R00332.
(4) GDP <=> GTP. Reaction R00330.

Further reactions
IMP => Inosine. IMP + H2O <=> Inosine + Orthophosphate (R01126, EC 3.1.3.5). Catalysed by 5'/3'-nucleotidase: surE (IG193_02735), IG193_06875.
AMP => Adenosine. AMP + H2O <=> Adenosine + Orthophosphate (R00183, EC 3.1.3.5). Catalysed by 5'/3'-nucleotidase: surE, IG193_06875.
AMP <=> ADP. ATP + AMP <=> 2 ADP (R00127, EC 2.7.4.3). Catalysed by adenylate kinase: IG193_04615, IG193_06640, IG193_07535; adenylate kinase: IG193_04630.
GMP => Guanosine. GMP + H2O <=> Guanosine + Orthophosphate (R01227, EC 3.1.3.5). Catalysed by 5'/3'-nucleotidase: surE, IG193_06875.
D-Ribose 5-phosphate => 5-Phospho-alpha-D-ribose 1-diphosphate. ATP + D-Ribose 5-phosphate <=> AMP + 5-Phospho-alpha-D-ribose 1-diphosphate (R01049, EC 2.7.6.1). Catalysed by ribose-phosphate pyrophosphokinase: prs (IG193_05625), prs (IG193_05975).
1-(5'-Phosphoribosyl)-5-amino-4-imidazolecarboxamide <=> 5-Amino-4-imidazolecarboxyamide. 1-(5'-Phosphoribosyl)-5-amino-4-imidazolecarboxamide + Diphosphate <=> 5-Amino-4-imidazolecarboxyamide + 5-Phospho-alpha-D-ribose 1-diphosphate (R04378, EC 2.4.2.7). Catalysed by adenine phosphoribosyltransferase: IG193_01850.
dAMP <=> dADP. ATP + dAMP <=> ADP + dADP (R01547, EC 2.7.4.3). Catalysed by adenylate kinase: IG193_04615, IG193_06640, IG193_07535; adenylate kinase: IG193_04630.
dAMP <=> Deoxyadenosine. dAMP + H2O <=> Deoxyadenosine + Orthophosphate (R02088, EC 3.1.3.5). Catalysed by 5'/3'-nucleotidase: surE, IG193_06875.
AMP <=> Adenine. AMP + Diphosphate <=> Adenine + 5-Phospho-alpha-D-ribose 1-diphosphate (R00190, EC 2.4.2.7). Catalysed by adenine phosphoribosyltransferase: IG193_01850.
AMP => Adenine. AMP + Orthophosphate <=> Adenine + D-Ribose 1,5-bisphosphate (R10836, EC 2.4.2.57). Catalysed by AMP phosphorylase: IG193_07085.
Xanthosine 5'-phosphate => Xanthosine. Xanthosine 5'-phosphate + H2O <=> Xanthosine + Orthophosphate (R02719, EC 3.1.3.5). Catalysed by 5'/3'-nucleotidase: surE, IG193_06875.
Carbamoyl phosphate => HCO3- + Ammonia. ATP + Ammonia + HCO3- <=> ADP + Carbamoyl phosphate + H2O (R00150, EC 2.7.2.2). Catalysed by carbamate kinase: arcC (IG193_06665).
ADP => P1,P4-Bis(5'-adenosyl)tetraphosphate. ADP + ATP <=> Orthophosphate + P1,P4-Bis(5'-adenosyl)tetraphosphate (R00126, EC 2.7.7.53). Catalysed by ATP adenylyltransferase: IG193_05295.
ATP => ADP. ATP + H2O <=> ADP + Orthophosphate (R00086, EC 3.6.1.15). Catalysed by nucleoside-triphosphatase: IG193_02740.
ATP => 3',5'-Cyclic AMP. ATP <=> 3',5'-Cyclic AMP + Diphosphate (R00089, EC 4.6.1.1). Catalysed by adenylate cyclase, class 2: cyaB (IG193_07415).
ATP => dATP. ATP + Formate <=> dATP + CO2 + H2O (R11634, EC 1.1.98.6). Catalysed by ribonucleoside-triphosphate reductase (formate): IG193_05900.
dGTP => dGMP. dGTP + H2O <=> dGMP + Diphosphate (R01855, EC 3.6.1.-). Catalysed by XTP/dITP diphosphohydrolase: IG193_03110.
dGMP <=> Deoxyguanosine. dGMP + H2O <=> Deoxyguanosine + Orthophosphate (R01968, EC 3.1.3.5). Catalysed by 5'/3'-nucleotidase: surE, IG193_06875.
GTP => 3',5'-Cyclic GMP. GTP <=> 3',5'-Cyclic GMP + Diphosphate (R00434, EC 4.6.1.1). Catalysed by adenylate cyclase, class 2: cyaB.
GTP => dGTP. GTP + Formate <=> dGTP + CO2 + H2O (R11633, EC 1.1.98.6). Catalysed by ribonucleoside-triphosphate reductase (formate): IG193_05900.
ITP => IDP. ITP + H2O <=> IDP + Orthophosphate (R00719, EC 3.6.1.73). Catalysed by inosine/xanthosine triphosphatase: yjjX (IG193_00305).
ITP => IMP. ITP + H2O <=> IMP + Diphosphate (R00720, EC 3.6.1.66). Catalysed by XTP/dITP diphosphohydrolase: IG193_03110.
ADP-ribose => D-Ribose 5-phosphate. ADP-ribose + H2O <=> AMP + D-Ribose 5-phosphate (R01054, EC 3.6.1.13, 3.6.1.-). Catalysed by ADP-ribose diphosphatase: IG193_01145.
alpha-D-Ribose 1-phosphate <=> D-Ribose 5-phosphate (R01057, EC 5.4.2.2). Catalysed by phosphomannomutase / phosphoglucomutase: IG193_03250, IG193_03490.
XTP => Xanthosine 5'-phosphate. XTP + H2O <=> Xanthosine 5'-phosphate + Diphosphate (R02720, EC 3.6.1.66). Catalysed by XTP/dITP diphosphohydrolase: IG193_03110.
dITP => 2'-Deoxyinosine 5'-phosphate. dITP + H2O <=> 2'-Deoxyinosine 5'-phosphate + Diphosphate (R03531, EC 3.6.1.66). Catalysed by XTP/dITP diphosphohydrolase: IG193_03110.
3'-AMP => Adenosine. 3'-AMP + H2O <=> Adenosine + Orthophosphate (R01562, EC 3.1.3.6). Catalysed by 5'/3'-nucleotidase: surE, IG193_06875.
Guanosine 3'-phosphate => Guanosine. Guanosine 3'-phosphate + H2O <=> Guanosine + Orthophosphate (R02148, EC 3.1.3.6). Catalysed by 5'/3'-nucleotidase: surE, IG193_06875.
Adenylyl sulfate => P1,P4-Bis(5'-adenosyl)tetraphosphate. Adenylyl sulfate + ATP <=> Sulfate + P1,P4-Bis(5'-adenosyl)tetraphosphate (R01618, EC 2.7.7.53). Catalysed by ATP adenylyltransferase: IG193_05295.

Modules complete in this genome
PRPP biosynthesis, ribose-5P => PRPP (M00005)
Pentose bisphosphate pathway (nucleoside degradation), archaea, nucleoside/NMP => 3-PGA/glycerone phosphate (M00968)
